Organism: Aphanomyces invadans. Proteins placed by automatic annotation (unreviewed entries).

Sub-pathway: thiamine phosphate from 4-amino-2-methyl-5-diphosphomethylpyrimidine and 4-methyl-5-(2-phosphoethyl)-thiazole
Step 1 of 1: thiamine phosphate synthase (EC 2.5.1.3). Genes: DYB32_001742 (A0A418B5R0)
  2-[(2R,5Z)-2-carboxy-4-methylthiazol-5(2H)-ylidene]ethyl phosphate + 4-amino-2-methyl-5-(diphosphooxymethyl)pyrimidine + 2 H(+) = thiamine phosphate + CO2 + diphosphate [RHEA:47844]
  4-methyl-5-(2-phosphooxyethyl)-thiazole + 4-amino-2-methyl-5-(diphosphooxymethyl)pyrimidine + H(+) = thiamine phosphate + diphosphate [RHEA:22328]
  2-(2-carboxy-4-methylthiazol-5-yl)ethyl phosphate + 4-amino-2-methyl-5-(diphosphooxymethyl)pyrimidine + 2 H(+) = thiamine phosphate + CO2 + diphosphate [RHEA:47848]

Not placed at a step:
Member. Genes: DYB32_007153 (A0A3R7A5W1)
  N(6)-(pyridoxal phosphate)-L-lysyl-[4-amino-5-hydroxymethyl-2-methylpyrimidine phosphate synthase] + L-histidyl-[4-amino-5-hydroxymethyl-2-methylpyrimidine phosphate synthase] + 2 Fe(3+) + 4 H2O = L-lysyl-[4-amino-5-hydroxymethyl-2-methylpyrimidine phosphate synthase] + (2S)-2-amino-5-hydroxy-4-oxopentanoyl-[4-amino-5-hydroxymethyl-2-methylpyrimidine phosphate synthase] + 4-amino-2-methyl-5-(phosphooxymethyl)pyrimidine + 3-oxopropanoate + 2 Fe(2+) + 2 H(+) [RHEA:65756]

Pathway: thiamine diphosphate biosynthesis (cofactor biosynthesis) in Aphanomyces invadans.
